Organism: Sorghum bicolor
Source: MapMan bin assignment (PLAZA 5.0)

Genes assigned to this bin (2):
- LOC8055067 (bax inhibitor 1)
- LOC8066404 (bax inhibitor 1)

MapMan bin: Multi-process regulation > Programmed Cell Death (PCD) system > PCD suppressor (BI-1)
Identifier: 27.2.3
Parent bin: Multi-process regulation > Programmed Cell Death (PCD) system
